# Chromatin organisation > chromatin structure > structure modulation

Organism: Zea mays
Source: MapMan bin assignment (PLAZA 5.0)

Chromatin organisation > chromatin structure > structure modulation > regulatory factor (DEK) (5):
LOC100281533, LOC103626062, LOC103636280, LOC103643665, LOC103650830

Identifier: 12.1.4
Parent bin: Chromatin organisation > chromatin structure
Child terms with annotated genes: Chromatin organisation > chromatin structure > structure modulation > regulatory factor (DEK) (5)
